A KEGG organism pathway
Organism: Oligella ureolytica (Prokaryotes > Bacteria > Betaproteobacteria > Oligella)
Derived from the reference map by orthology, which does not show that the pathway is active here.

[Reactions]
- L-Asparagine => L-Aspartate. L-Asparagine + H2O <=> L-Aspartate + Ammonia (R00485, EC 3.5.1.1). Catalysed by L-asparaginase: I6G29_08620, I6G29_08905.
- 3-Cyano-L-alanine => gamma-Glutamyl-beta-cyanoalanine. 3-Cyano-L-alanine + L-Glutamate <=> gamma-Glutamyl-beta-cyanoalanine + H2O (R03970, EC 2.3.2.2). Catalysed by gamma-glutamyltranspeptidase / glutathione hydrolase: ggt (I6G29_07290).
- 3-Aminopropiononitrile => gamma-Glutamyl-beta-aminopropiononitrile. 3-Aminopropiononitrile + L-Glutamate <=> gamma-Glutamyl-beta-aminopropiononitrile + H2O (R03971, EC 2.3.2.2). Catalysed by gamma-glutamyltranspeptidase / glutathione hydrolase: ggt.
- Glycine <=> L-Serine. 5,10-Methylenetetrahydrofolate + Glycine + H2O <=> Tetrahydrofolate + L-Serine (R00945, EC 2.1.2.1). Catalysed by glycine hydroxymethyltransferase: I6G29_05055.

This pathway is Cyanoamino acid metabolism - Oligella ureolytica.
KEGG pathway oue00460
Class: Metabolism > Metabolism of other amino acids
